EMBL GEMs Mycobacterium europaeum CSUR P1344: Fatty Acid Metabolism
Organism: Mycobacterium europaeum CSUR P1344
11 reactions and 9 genes.
The model file names no subsystems; reactions are grouped by the subsystem or pathway that their identifiers have in BiGG, VMH, KEGG or MetaCyc, so a group may be only a fragment of its pathway.

- H+ + NADPH + O2 + Palmitoyl-CoA (n-C16:0CoA) → 2 H2O + Hexadecenoyl-CoA (n-C16:1CoA) + NADP+ in the cytosol. Palmitoyl CoA desaturase  n C160CoA   n C161CoA (EC 1.14.19.1), encoded by WP_090422821.1.
- H+ + NADPH + O2 + Stearoyl-CoA (n-C18:0CoA) → 2 H2O + NADP+ + Octadecenoyl-CoA (n-C18:1CoA) in the cytosol. Stearoyl CoA desaturase  n C180CoA   n C181CoA (EC 1.14.19.1), encoded by WP_085240449.1 or WP_085242976.1.
- ATP + 9 CoA + 7 FAD + 8 H2O + 8 NAD+ + Octadecenoate (n-C18:1) → 9 Acetyl-CoA + AMP + 7 FADH2 + 8 H+ + 8 NADH + Diphosphate in the cytosol. FAO10, encoded by WP_085239214.1 and WP_085242351.1 and WP_090418110.1 and WP_090421514.1.
- ATP + 8 CoA + 6 FAD + 7 H2O + Hexadecenoate (n-C16:1) + 7 NAD+ → 8 Acetyl-CoA + AMP + 6 FADH2 + 7 H+ + 7 NADH + Diphosphate in the cytosol. FAO11, encoded by WP_085239214.1 and WP_085242351.1 and WP_090418110.1 and WP_090421514.1.
- ATP + 8 CoA + 7 FAD + 7 H2O + Hexadecanoate (n-C16:0) + 7 NAD+ → 8 Acetyl-CoA + AMP + 7 FADH2 + 7 H+ + 7 NADH + Diphosphate in the cytosol. Fatty acid oxidation (n-C16:0), encoded by WP_085239214.1 and WP_085242351.1 and WP_090418110.1 and WP_090421514.1.
- ATP + 9 CoA + 8 FAD + 8 H2O + 8 NAD+ + Octadecanoate (n-C18:0) → 9 Acetyl-CoA + AMP + 8 FADH2 + 8 H+ + 8 NADH + Diphosphate in the cytosol. Fatty acid oxidation (octadecanoate), encoded by WP_085239214.1 and WP_085242351.1 and WP_090418110.1 and WP_090421514.1.
- Dodecanoate (n-C12:0) + 3 H+ + Malonyl-CoA + 2 NADPH → CO2 + CoA + H2O + 2 NADP+ + Tetradecanoate (n-C14:0) in the cytosol. Fatty acid synthase  n C140 (EC 2.3.1.85), encoded by WP_085240868.1.
- ATP + 7 CoA + 6 FAD + 6 H2O + 6 NAD+ + Tetradecanoate (n-C14:0) → 7 Acetyl-CoA + AMP + 6 FADH2 + 6 H+ + 6 NADH + Diphosphate in the cytosol. Fatty acid oxidation (tetradecanoate), encoded by WP_085239214.1 and WP_085242351.1 and WP_090418110.1 and WP_090421514.1.
- 3 H+ + Malonyl-CoA + 2 NADPH + Octadecanoate (n-C18:0) → CO2 + CoA + H2O + 2 NADP+ + Arachidic acid in the cytosol. FAS200, no gene assigned.
- H+ + Malonyl-CoA → Acetyl-CoA + CO2 in the cytosol. Malonyl-CoA Decarboxylase cytoplasmic (EC 4.1.1.9), encoded by WP_090421978.1.
- H2O + Phosphatidyl 1D myo inositol → 1,2-Diacyl-sn-glycerol (dihexadecanoyl, n-C16:0) + H+ + 1D-myo-Inositol 1-phosphate in the cytosol. PLCD, no gene assigned.